N(7)-methylguanine-tRNA biosynthesis in Pseudomonas moorei

Class: tRNA modification. Proteins placed by automatic annotation (unreviewed entries).

Member: tRNA (guanine(46)-N(7))-methyltransferase (EC 2.1.1.33). Genes: trmB (SAMN04490195_5162, A0A1H1IC73)
  guanosine(46) in tRNA + S-adenosyl-L-methionine = N(7)-methylguanosine(46) in tRNA + S-adenosyl-L-homocysteine [RHEA:42708]
